5-phospho-alpha-D-ribose 1-diphosphate biosynthesis in Pseudoduganella armeniaca

Class: Metabolic intermediate biosynthesis. Proteins placed by automatic annotation (unreviewed entries).

Sub-pathway: 5-phospho-alpha-D-ribose 1-diphosphate from D-ribose 5-phosphate (route I)
Step 1 of 1: ribose-phosphate diphosphokinase (EC 2.7.6.1). Genes: prs (C9I28_26080, A0A2R4CGC6)
  D-ribose 5-phosphate + ATP = 5-phospho-alpha-D-ribose 1-diphosphate + AMP + H(+) [RHEA:15609]

Not placed at a step:
Member: phosphopentomutase (EC 5.4.2.7). Genes: deoB (C9I28_07560, A0A2R4C7J5)
  2-deoxy-alpha-D-ribose 1-phosphate = 2-deoxy-D-ribose 5-phosphate [RHEA:27658]
  alpha-D-ribose 1-phosphate = D-ribose 5-phosphate [RHEA:18793]
